GNPNAT1: predicted functional interactions
Reactome functional interaction network. Organism: Homo sapiens.

GNPNAT1 has a predicted functional interaction (classifier score) with UAP1 (0.90).